Isopentenyl diphosphate biosynthesis via mevalonate pathway in Colobus angolensis palliatus

Class: Isoprenoid biosynthesis. Proteins placed by automatic annotation (unreviewed entries).

Sub-pathway: isopentenyl diphosphate from (R)-mevalonate
Step 1 of 3: mevalonate kinase (EC 2.7.1.36). Genes: ENSCANG00000013767.1 (A0A2K5HHV2)
  (R)-mevalonate + ATP = (R)-5-phosphomevalonate + ADP + H(+) [RHEA:17065]
Step 2 of 3: phosphomevalonate kinase (EC 2.7.4.2). Genes: ENSCANG00000042294.1 (A0A2K5K837)
  (R)-5-phosphomevalonate + ATP = (R)-5-diphosphomevalonate + ADP [RHEA:16341]
